Organism: Hirondellea gigas. Proteins placed by automatic annotation (unreviewed entries).

Member: 4-hydroxy-3-methoxy-5-polyprenylbenzoate decarboxylase (EC 4.1.1.130). Genes: A0A6A7G1F6
  a 4-hydroxy-3-methoxy-5-(all-trans-polyprenyl)benzoate + H(+) = a 2-methoxy-6-(all-trans-polyprenyl)phenol + CO2 [RHEA:81179]
Member: 4-hydroxy-3-polyprenylbenzoate 5-hydroxylase (EC 1.14.15.45); 2-methoxy-6-polyprenylphenol 4-hydroxylase (EC 1.14.15.46). Genes: A0A2P2HZT8
  a 4-hydroxy-3-(all-trans-polyprenyl)benzoate + 2 reduced [2Fe-2S]-[ferredoxin] + O2 + 2 H(+) = a 3,4-dihydroxy-5-(all-trans-polyprenyl)benzoate + 2 oxidized [2Fe-2S]-[ferredoxin] + H2O [RHEA:81195]
  a 2-methoxy-6-(all-trans-polyprenyl)phenol + 2 reduced [2Fe-2S]-[ferredoxin] + O2 + 2 H(+) = a 2-methoxy-6-(all-trans-polyprenyl)benzene-1,4-diol + 2 oxidized [2Fe-2S]-[ferredoxin] + H2O [RHEA:81183]
Other members. Genes: A0A2P2HZT5, A0A6A7GBE6

Pathway: ubiquinone biosynthesis (cofactor biosynthesis) in Hirondellea gigas.
